Adenosylcobalamin biosynthesis in Paenibacillus spiritus

Class: Cofactor biosynthesis. Proteins placed by automatic annotation (unreviewed entries).

Sub-pathway: adenosylcobalamin from cob(II)yrinate a,c-diamide
Step 2 of 7: corrinoid adenosyltransferase (EC 2.5.1.17). Genes: F4V43_07585 (A0A5J5GB37)
  2 cob(II)yrinate a,c diamide + reduced [electron-transfer flavoprotein] + 2 ATP = 2 adenosylcob(III)yrinate a,c-diamide + 2 triphosphate + oxidized [electron-transfer flavoprotein] + 3 H(+) [RHEA:11528]
  2 cob(II)alamin + reduced [electron-transfer flavoprotein] + 2 ATP = 2 adenosylcob(III)alamin + 2 triphosphate + oxidized [electron-transfer flavoprotein] + 3 H(+) [RHEA:28671]
